Path2Models BMID000000141055: Phenylalanine, tyrosine and tryptophan biosynthesis
Organism: Glycine max
31 reactions and 53 genes.
The model assigns no subsystems; reactions are grouped by the KEGG pathway of their KEGG reaction, so a group may be only a fragment of its pathway. Arrows are two-way because the pipeline did not curate directions.

reaction | equation | compartment | EC | gene rule | PMID
L-tyrosine:2-oxoglutarate aminotransferase | 2-oxoglutarate + L-tyrosine zwitterion <=> 3-(4-hydroxyphenyl)pyruvate + L-glutamate | intracellular | 2.6.1.1, 2.6.1.5, 2.6.1.57, 2.6.1.9 | LOC100784392 or LOC100785132 or LOC100787587 or LOC100800297 or LOC100800830 or LOC732650 or LOC100776446 or LOC100804162 or LOC100811514 or LOC100814593 or AAT or LOC547792 or LOC547813 or LOC100784293 | -
L-Tyrosine:oxygen oxidoreductase (deaminating) | H(+) + H2O + dioxygen + L-tyrosine zwitterion <=> H(+) + NH4(+) + 3-(4-hydroxyphenyl)pyruvate + hydrogen peroxide | intracellular | 1.4.3.2 | LOC100784293 or LOC100784392 or LOC100785132 or LOC100787587 or LOC100800297 or LOC100800830 or LOC100804162 or LOC100811514 or LOC100814593 or AAT or LOC547792 or LOC547813 or LOC732650 | -
L-tyrosine:pyruvate aminotransferase | pyruvate + L-tyrosine zwitterion <=> 3-(4-hydroxyphenyl)pyruvate + L-alanine zwitterion | intracellular | 2.6.1.58 | LOC100784293 or LOC100784392 or LOC100785132 or LOC100787587 or LOC100800297 or LOC100800830 or LOC100804162 or LOC100811514 or LOC100814593 or AAT or LOC547792 or LOC547813 or LOC732650 | -
L-phenylalanine:pyruvate aminotransferase | pyruvate + L-phenylalanine <=> keto-phenylpyruvate + L-alanine zwitterion | intracellular | 2.6.1.58 | LOC100784293 or LOC100784392 or LOC100785132 or LOC100787587 or LOC100800297 or LOC100800830 or LOC100804162 or LOC100811514 or LOC100814593 or AAT or LOC547792 or LOC547813 or LOC732650 | -
L-Phenylalanine:2-oxoglutarate aminotransferase | 2-oxoglutarate + L-phenylalanine <=> keto-phenylpyruvate + L-glutamate | intracellular | 2.6.1.1, 2.6.1.24, 2.6.1.42, 2.6.1.5, 2.6.1.57, 2.6.1.58, 2.6.1.60, 2.6.1.7, 2.6.1.9 | LOC100784293 or LOC100784392 or LOC100785132 or LOC100787587 or LOC100800297 or LOC100800830 or LOC732650 or LOC100776446 or LOC100804162 or LOC100811514 or LOC100814593 or AAT or LOC547792 or LOC547813 | -
Chorismate pyruvate-lyase (amino-accepting) | H(+) + anthranilate + pyruvate + L-glutamate <=> chorismate(2-) + L-glutamine zwitterion | intracellular | 4.1.3.27 | LOC100781618 or LOC100783691 or LOC100790378 or LOC100790900 | -
5-O-(1-Carboxyvinyl)-3-phosphoshikimate phosphate-lyase (chorismate-forming) | chorismate(2-) + phosphate <=> 5-O-(1-carboxylatovinyl)-3-phosphonatoshikimate | intracellular | 4.2.3.5 | LOC100814518 | -
Phosphoenolpyruvate:3-phosphoshikimate 5-O-(1-carboxyvinyl)-transferase | 3-phosphoshikimate + phosphoenolpyruvate <=> 5-O-(1-carboxylatovinyl)-3-phosphonatoshikimate + phosphate | intracellular | 2.5.1.19 | LOC100789268 or LOC100811089 | -
chorismate pyruvate-lyase (amino-accepting; anthranilate-forming) | H(+) + anthranilate + H2O + pyruvate <=> NH4(+) + chorismate(2-) | intracellular | 4.1.3.27 | LOC100781618 or LOC100783691 or LOC100790378 or LOC100790900 | -
Chorismate pyruvatemutase | chorismate(2-) <=> prephenate | intracellular | 5.4.99.5 | LOC100780534 or LOC100791095 or LOC100791341 or LOC100793028 or LOC100797299 | -
prephenate hydro-lyase (decarboxylating; phenylpyruvate-forming) | H(+) + prephenate <=> CO(2) + H2O + keto-phenylpyruvate | intracellular | 1.3.1.12, 4.2.1.51, 4.2.1.91 | LOC100781285 or LOC100784846 or LOC100787387 or LOC100787759 or LOC100792353 or LOC100797636 | -
1-(2-Carboxyphenylamino)-1-deoxy-D-ribulose-5-phosphate carboxy-lyase(cyclizing) | H(+) + 1-(2-carboxylatophenylamino)-1-deoxy-D-ribulose 5-phosphate(3-) <=> CO(2) + H2O + (1S,2R)-1-C-(indol-3-yl)glycerol 3-phosphate(2-) | intracellular | 4.1.1.48 | LOC100788172 or LOC100790882 | -
L-serine hydro-lyase [adding 1-C-(indol-3-yl)glycerol 3-phosphate; L-tryptophan and glyceraldehyde-3-phosphate-forming] | H2O + D-glyceraldehyde 3-phosphate + L-tryptophan zwitterion <=> L-serine + (1S,2R)-1-C-(indol-3-yl)glycerol 3-phosphate(2-) | intracellular | 4.2.1.20 | TSB or LOC100792812 or LOC100801288 or LOC100802258 or LOC100808400 or TSA | -
(1S,2R)-1-C-(indol-3-yl)glycerol 3-phosphate D-glyceraldehyde-3-phosphate-lyase | indole + D-glyceraldehyde 3-phosphate <=> (1S,2R)-1-C-(indol-3-yl)glycerol 3-phosphate(2-) | intracellular | 4.1.2.8, 4.2.1.20 | LOC100808400 or TSA | -
L-serine hydro-lyase (adding indole; L-tryptophan-forming) | H2O + L-tryptophan zwitterion <=> indole + L-serine | intracellular | 4.2.1.122, 4.2.1.20 | TSB or LOC100792812 or LOC100801288 or LOC100802258 or LOC100808400 or TSA | -
L-arogenate hydro-lyase (decarboxylating; L-phenylalanine-forming) | H(+) + L-arogenate(1-) <=> CO(2) + H2O + L-phenylalanine | intracellular | 4.2.1.51, 4.2.1.91 | LOC100781285 or LOC100784846 or LOC100787387 or LOC100787759 or LOC100792353 or LOC100797636 | -
L-arogenate:NADP+ oxidoreductase | CO(2) + NADPH + L-tyrosine zwitterion <=> NADP(+) + L-arogenate(1-) | intracellular | 1.3.1.43, 1.3.1.78, 1.3.1.79 | ADH1 or 100803165 or TYRA-A | -
L-arogenate:2-oxoglutarate aminotransferase | oxaloacetate + L-arogenate(1-) <=> L-aspartate(1-) + prephenate | intracellular | 2.6.1.57, 2.6.1.78 | LOC100776446 | -
L-arogenate:2-oxoglutarate aminotransferase | 2-oxoglutarate + L-arogenate(1-) <=> prephenate + L-glutamate | intracellular | 2.6.1.79 | LOC100776446 | -
L-arogenate:NAD+ oxidoreductase | NADH(2-) + CO(2) + L-tyrosine zwitterion <=> L-arogenate(1-) + NAD(+) | intracellular | 1.3.1.43, 1.3.1.79 | ADH1 or 100803165 or TYRA-A | -
L-phenylalanine:NAD+ oxidoreductase (deaminating) | H2O + NAD(+) + L-phenylalanine <=> H(+) + NADH(2-) + NH4(+) + keto-phenylpyruvate | intracellular | 1.4.1.20, 1.4.1.9 | LOC100784293 or LOC100784392 or LOC100785132 or LOC100787587 or LOC100800297 or LOC100800830 or LOC100804162 or LOC100811514 or LOC100814593 or AAT or LOC547792 or LOC547813 or LOC732650 | -
shikimate:NAD+ 3-oxidoreductase | H(+) + NADH(2-) + 3-Dehydroshikimate <=> shikimate + NAD(+) | intracellular | 1.1.1.-, 1.1.1.25, 1.1.1.282 | LOC100780449 or LOC100788604 or LOC100811217 | -
ATP:shikimate 3-phosphotransferase | H(+) + 3-phosphoshikimate + ADP <=> ATP + shikimate | intracellular | 2.7.1.71 | LOC100784290 | -
Shikimate:NADP+ 3-oxidoreductase | H(+) + NADPH + 3-Dehydroshikimate <=> NADP(+) + shikimate | intracellular | 1.1.1.25, 1.1.1.282 | LOC100780449 or LOC100788604 or LOC100811217 | -
Shikimate:pyrroloquinoline-quinone 3-oxidoreductase | 3-Dehydroshikimate + pyrroloquinoline quinol(3-) <=> pyrroloquinoline quinone + shikimate | intracellular | 1.1.5.8, 1.1.99.25 | LOC100780449 or LOC100788604 or LOC100811217 | -
L-Phenylalanine:oxygen oxidoreductase (deaminating) | H2O + dioxygen + L-phenylalanine <=> NH4(+) + keto-phenylpyruvate + hydrogen peroxide | intracellular | 1.4.3.2 | LOC100784293 or LOC100784392 or LOC100785132 or LOC100787587 or LOC100800297 or LOC100800830 or LOC100804162 or LOC100811514 or LOC100814593 or AAT or LOC547792 or LOC547813 or LOC732650 | -
Phosphoenolpyruvate:D-erythrose-4-phosphate C-(1-carboxyvinyl)transferase (phosphate hydrolysing, 2-carboxy-2-oxoethyl-forming) | H2O + D-erythrose 4-phosphate(2-) + phosphoenolpyruvate <=> 7-phospho-2-dehydro-3-deoxy-D-arabino-heptonate + phosphate | intracellular | 2.5.1.54, 4.1.2.15 | LOC100789764 or LOC100797019 | -
2-Dehydro-3-deoxy-D-arabino-heptonate 7-phosphate phosphate-lyase (cyclyzing) | (-)-3-dehydroquinate + phosphate <=> 7-phospho-2-dehydro-3-deoxy-D-arabino-heptonate | intracellular | 4.2.3.4, 4.6.1.3 | LOC100806628 | -
N-(5-Phospho-D-ribosyl)anthranilate:pyrophosphate phosphoribosyl-transferase | anthranilate + 5-phosphoribosyl diphosphate <=> diphosphate(3-) + N-(5-phosphonato-beta-D-ribosyl)anthranilate | intracellular | 2.4.2.18 | LOC100794615 | -
N-(5-Phospho-beta-D-ribosyl)anthranilate ketol-isomerase | N-(5-phosphonato-beta-D-ribosyl)anthranilate <=> 1-(2-carboxylatophenylamino)-1-deoxy-D-ribulose 5-phosphate(3-) | intracellular | 5.3.1.24 | LOC100806100 or LOC100812873 | -
3-Dehydroquinate hydro-lyase | H2O + 3-Dehydroshikimate <=> (-)-3-dehydroquinate | intracellular | 4.2.1.10 | LOC100780449 or LOC100788604 or LOC100811217 | -